Organism: Alcaligenes pakistanensis. Proteins placed by automatic annotation (unreviewed entries).

Sub-pathway: L-seryl-tRNA(Sec) from L-serine and tRNA(Sec)
Step 1 of 1: serine--tRNA ligase (EC 6.1.1.11). Genes: serS (GCM10010096_07920, A0A8H9IGY9)
  tRNA(Sec) + L-serine + ATP = L-seryl-tRNA(Sec) + AMP + diphosphate + H(+) [RHEA:42580]
  tRNA(Ser) + L-serine + ATP = L-seryl-tRNA(Ser) + AMP + diphosphate + H(+) [RHEA:12292]

Sub-pathway: selenocysteinyl-tRNA(Sec) from L-seryl-tRNA(Sec) (bacterial route)
Step 1 of 1: L-seryl-tRNA(Sec) selenium transferase (EC 2.9.1.1). Genes: selA (GCM10010096_22840, A0A8H9IMA5)
  L-seryl-tRNA(Sec) + selenophosphate + H(+) = L-selenocysteinyl-tRNA(Sec) + phosphate [RHEA:22728]

Pathway: selenocysteinyl-tRNA(Sec) biosynthesis (aminoacyl-trna biosynthesis) in Alcaligenes pakistanensis.
